Purine metabolism in Candidatus Liberibacter africanus PTSAPSY
Subsystem of KBase model GCF_001021085.1, a genome-scale metabolic model of Candidatus Liberibacter africanus PTSAPSY. It holds 25 reactions and 22 genes.
The model file names no subsystems; reactions are grouped by the subsystem or pathway that their identifiers have in BiGG, VMH, KEGG or MetaCyc, so a group may be only a fragment of its pathway.

- ATP + AMP + H+ ⇌ 2 ADP in the cytosol. ATP:AMP phosphotransferase (EC 2.7.4.3), encoded by G293_RS00810.
- H+ + 5'-Phosphoribosyl-4-carboxy-5-aminoimidazole → CO2 + AIR in the cytosol. 1-(5-Phospho-D-ribosyl)-5-amino-4-imidazolecarboxylate carboxy-lyase (EC 4.1.1.21), encoded by (G293_RS04115 and G293_RS04120) or G293_RS04115 or G293_RS04120.
- ATP + 5'-Phosphoribosylformylglycinamidine ⇌ ADP + Phosphate + H+ + AIR in the cytosol. 2-(Formamido)-N1-(5-phosphoribosyl)acetamidine cyclo-ligase (ADP-forming) (EC 6.3.3.1), encoded by G293_RS03550.
- 5-Hydroxy-2-oxo-4-ureido-2,5-dihydro-1H-imidazole-5-carboxylate → CO2 + (R)-Allantoin in the cytosol. rxn04457, no gene assigned.
- H2O + L-Glutamine + PRPP → PPi + L-Glutamate + H+ + 5-Phosphoribosylamine in the cytosol. 5-phosphoribosylamine:diphosphate phospho-alpha-D-ribosyltransferase (glutamate-amidating) (EC 2.4.2.14), encoded by G293_RS01310.
- ATP + Glycine + 5-Phosphoribosylamine → ADP + Phosphate + H+ + GAR in the cytosol. 5-Phospho-D-ribosylamine:glycine ligase (ADP-forming) (EC 6.3.4.13), encoded by G293_RS00395.
- 10-Formyltetrahydrofolate + GAR ⇌ H+ + Tetrahydrofolate + N-Formyl-GAR in the cytosol. 10-Formyltetrahydrofolate:5'-phosphoribosylglycinamide formyltransferase (EC 2.1.2.2), encoded by G293_RS03545.
- 10-Formyltetrahydrofolate + AICAR ⇌ Tetrahydrofolate + FAICAR in the cytosol. 10-Formyltetrahydrofolate:5'-phosphoribosyl-5-amino-4-imidazolecarboxamide formyltransferase (EC 2.1.2.3), encoded by G293_RS03095.
- H2O + IMP ⇌ FAICAR in the cytosol. IMP 1,2-hydrolase (decyclizing) (EC 2.1.2.3, 3.5.4.10), encoded by G293_RS03095.
- H2O + ATP + L-Glutamine + N-Formyl-GAR → ADP + Phosphate + L-Glutamate + H+ + 5'-Phosphoribosylformylglycinamidine in the cytosol. 5'-Phosphoribosylformylglycinamide:L-glutamine amido-ligase (ADP-forming) (EC 6.3.5.3), encoded by G293_RS04645 and G293_RS04650 and G293_RS04640.
- ATP + GDP ⇌ ADP + GTP in the cytosol. ATP:GDP phosphotransferase (EC 2.7.4.6), encoded by G293_RS01510.
- GTP + L-Aspartate + IMP → Phosphate + GDP + 2 H+ + Adenylosuccinate in the cytosol. IMP:L-aspartate ligase (GDP-forming) (EC 6.3.4.4), encoded by G293_RS03330.
- Adenylosuccinate ⇌ AMP + Fumarate in the cytosol. N6-(1,2-dicarboxyethyl)AMP AMP-lyase (fumarate-forming) (EC 4.3.2.2), encoded by G293_RS04660.
- SAICAR ⇌ H+ + Fumarate + AICAR in the cytosol. 1-(5'-Phosphoribosyl)-5-amino-4-(N-succinocarboxamide)-imidazole AMP-lyase (EC 4.3.2.2), encoded by G293_RS04660.
- ATP + H+ + dGMP ⇌ ADP + dGDP in the cytosol. ATP:(d)GMP phosphotransferase (EC 2.7.4.12, 2.7.4.8), encoded by G293_RS02270 and G293_RS04445.
- ATP + dGDP ⇌ ADP + dGTP in the cytosol. ATP:dGDP phosphotransferase (EC 2.7.4.6), encoded by G293_RS01510.
- ATP + L-Aspartate + 5'-Phosphoribosyl-4-carboxy-5-aminoimidazole → ADP + Phosphate + H+ + SAICAR in the cytosol. 1-(5-Phosphoribosyl)-5-amino-4-carboxyimidazole:L-aspartate ligase (ADP-forming) (EC 6.3.2.6), encoded by G293_RS04655 and G293_RS03910.
- ATP + IDP ⇌ ADP + ITP in the cytosol. ATP:IDP phosphotransferase (EC 2.7.4.6), encoded by G293_RS01510.
- ADP + trdrd → H2O + dADP + trdox in the cytosol. 2'-Deoxyadenosine 5'-diphosphate:oxidized-thioredoxin 2'-oxidoreductase (EC 1.17.4.1), encoded by G293_RS03835 or G293_RS03840.
- ATP + H+ + dAMP ⇌ ADP + dADP in the cytosol. ATP:dAMP phosphotransferase (EC 2.7.4.11, 2.7.4.3), encoded by G293_RS00810.
- ATP + dADP ⇌ ADP + dATP in the cytosol. ATP:dADP phosphotransferase (EC 2.7.4.6), encoded by G293_RS01510.
- H2O + NAD + IMP ⇌ NADH + H+ + XMP in the cytosol. IMP:NAD+ oxidoreductase (EC 1.1.1.205), encoded by G293_RS04000.
- H2O + ATP + L-Glutamine + XMP → PPi + AMP + L-Glutamate + 3 H+ + GMP in the cytosol. Xanthosine-5'-phosphate:L-glutamine amido-ligase (AMP-forming) (EC 6.3.5.2), encoded by G293_RS03045.
- ATP + H+ + GMP ⇌ ADP + GDP in the cytosol. ATP:GMP phosphotransferase (EC 2.7.4.8), encoded by G293_RS02270 and G293_RS04445.
- GDP + trdrd → H2O + dGDP + trdox in the cytosol. 2'-Deoxyguanosine 5'-diphosphate:oxidized-thioredoxin 2'-oxidoreductase (EC 1.17.4.1), encoded by G293_RS03835 or G293_RS03840.